Starch and sucrose metabolism - Ralstonia solanacearum PSI07
KEGG pathway rsl00500
Organism: Ralstonia solanacearum PSI07 (Prokaryotes > Bacteria > Betaproteobacteria > Ralstonia)
The steps and any description are KEGG's general ones. This genome's genes are matched to them by orthology.
Class: Metabolism > Carbohydrate metabolism

## Trehalose biosynthesis, D-glucose-1P => trehalose (module M00565, partly present)
(1) D-Glucose 1-phosphate => ADP-glucose. Reaction R00948. No gene is listed for this step.
(2) ADP-glucose => Amylose. ADP-glucose + Amylose <=> ADP + Amylose (R02421, EC 2.4.1.21). Catalysed by starch synthase: glgA (RPSI07_mp0204).
(3) Amylose <=> Starch (R02110, EC 2.4.1.18). Catalysed by 1,4-alpha-glucan branching enzyme: glgB (RPSI07_mp0201).
(4) Starch => Maltodextrin. Starch + n H2O <=> (n+1) Maltodextrin (R11261, EC 3.2.1.68). Catalysed by isoamylase: glgX (RPSI07_mp0200).
(5) Maltodextrin <=> 1-alpha-D-[(1->4)-alpha-D-Glucosyl](n-1)-alpha-D-glucopyranoside (R01824, EC 5.4.99.15). Catalysed by (1->4)-alpha-D-glucan 1-alpha-D-glucosylmutase: RPSI07_mp0197.
(6) 1-alpha-D-[(1->4)-alpha-D-Glucosyl](n-1)-alpha-D-glucopyranoside => alpha,alpha-Trehalose. 1-alpha-D-[(1->4)-alpha-D-Glucosyl](n-1)-alpha-D-glucopyranoside + H2O <=> alpha,alpha-Trehalose + Maltodextrin (R11256, EC 3.2.1.141). Catalysed by maltooligosyltrehalose trehalohydrolase: treZ (RPSI07_mp0199).

## Further reactions
D-Glucose 1-phosphate => UDP-glucose. UTP + D-Glucose 1-phosphate <=> Diphosphate + UDP-glucose (R00289, EC 2.7.7.9). Catalysed by UTP--glucose-1-phosphate uridylyltransferase: galU (RPSI07_mp0007), galU (RPSI07_1185).
Starch => D-Glucose 1-phosphate. Starch + Orthophosphate <=> Amylose + D-Glucose 1-phosphate (R02111, EC 2.4.1.1). Catalysed by 4-alpha-glucanotransferase: RPSI07_mp0198.
D-Glucose 1-phosphate <=> D-Glucose 6-phosphate (R08639, EC 5.4.2.2). Catalysed by phosphomannomutase / phosphoglucomutase: cpsG (RPSI07_2659).
D-Glucose => D-Glucose 6-phosphate. ATP + D-Glucose <=> ADP + D-Glucose 6-phosphate (R00299, EC 2.7.1.2). Catalysed by glucokinase: glk (RPSI07_mp1661).
alpha,alpha-Trehalose => D-Glucose. alpha,alpha-Trehalose + H2O <=> 2 D-Glucose (R00010, EC 3.2.1.28). Catalysed by alpha,alpha-trehalase: treA (RPSI07_mp0256).
D-Glucose 6-phosphate <=> D-Fructose 6-phosphate (R00771, EC 5.3.1.9). Catalysed by glucose-6-phosphate isomerase: pgi (RPSI07_1764).
UDP-glucose + D-Glucose 6-phosphate => alpha,alpha'-Trehalose 6-phosphate. UDP-glucose + alpha-D-Glucose 6-phosphate <=> UDP + alpha,alpha'-Trehalose 6-phosphate (R02737, EC 2.4.1.15). Catalysed by trehalose 6-phosphate synthase: otsA (RPSI07_mp1146), RPSI07_mp0625.
alpha,alpha'-Trehalose 6-phosphate => alpha,alpha-Trehalose. alpha,alpha'-Trehalose 6-phosphate + H2O <=> alpha,alpha-Trehalose + Orthophosphate (R02778, EC 3.1.3.12). Catalysed by trehalose 6-phosphate phosphatase: otsB (RPSI07_mp1145).
alpha-Maltose 1-phosphate => Amylose. alpha-Maltose 1-phosphate + Amylose(n) <=> Orthophosphate + Amylose(n+2) (R09994, EC 2.4.99.16). Catalysed by starch synthase (maltosyl-transferring): glgE (RPSI07_mp0203).
Cellobiose => 6-Phospho-beta-D-glucosyl-(1,4)-D-glucose. Protein N(pi)-phospho-L-histidine + Cellobiose <=> Protein histidine + 6-Phospho-beta-D-glucosyl-(1,4)-D-glucose (R11172, EC 2.7.1.205). Catalysed by cellobiose PTS system EIIC component: RPSI07_1818.
Cellulose => Cellodextrin. Cellulose + H2O <=> Cellulose + Cellodextrin (R11307, EC 3.2.1.4). Catalysed by endoglucanase: egl (RPSI07_mp0109).
Cellodextrin <=> Cellobiose (R11308, EC 3.2.1.4). Catalysed by endoglucanase: egl.
Starch <=> Dextrin + Maltose (R02112, EC 3.2.1.1). Catalysed by maltose alpha-D-glucosyltransferase / alpha-amylase: TreS (RPSI07_mp0202).
Maltose => D-Glucose. Maltose + H2O <=> 2 D-Glucose (R00028, EC 3.2.1.20). Catalysed by alpha-glucosidase: RPSI07_2310.
Maltose <=> alpha,alpha-Trehalose (R01557, EC 5.4.99.16). Catalysed by maltose alpha-D-glucosyltransferase / alpha-amylase: TreS.
Maltose => D-Glucose + Amylose. Amylose + n D-Glucose <=> n Maltose (R05196, EC 2.4.1.25). Catalysed by 4-alpha-glucanotransferase: RPSI07_mp0198.
Maltodextrin => Maltose. Maltodextrin + H2O <=> Maltose (R11262, EC 3.2.1.1). Catalysed by maltose alpha-D-glucosyltransferase / alpha-amylase: TreS.
Sucrose => D-Glucose + D-Fructose. Sucrose + H2O <=> D-Fructose + D-Glucose (R00801, EC 3.2.1.20, 3.2.1.26). Catalysed by alpha-glucosidase: RPSI07_2310; beta-fructofuranosidase: scrB (RPSI07_mp1101).
D-Fructose => D-Fructose 6-phosphate. ATP + D-Fructose <=> ADP + D-Fructose 6-phosphate (R00760, EC 2.7.1.4). Catalysed by fructokinase: frcK (RPSI07_mp1096).
Sucrose => Sucrose 6-phosphate. Sucrose + Protein N(pi)-phospho-L-histidine <=> Sucrose 6-phosphate + Protein histidine (R00811, EC 2.7.1.211). Catalysed by sucrose PTS system EIIBCA or EIIBC component: scrA (RPSI07_mp1102).
Sucrose 6-phosphate => D-Fructose + D-Glucose 6-phosphate. Sucrose 6-phosphate + H2O <=> D-Fructose + D-Glucose 6-phosphate (R03921, EC 3.2.1.26). Catalysed by beta-fructofuranosidase: scrB.
